Organism: Auraticoccus cholistanensis. Proteins placed by automatic annotation (unreviewed entries).

Sub-pathway: CDP-diacylglycerol from sn-glycerol 3-phosphate
Step 3 of 3: phosphatidate cytidylyltransferase (EC 2.7.7.41). Genes: GC722_14195 (A0A6A9UW72)
  a 1,2-diacyl-sn-glycero-3-phosphate + CTP + H(+) = a CDP-1,2-diacyl-sn-glycerol + diphosphate [RHEA:16229]

Pathway: CDP-diacylglycerol biosynthesis (phospholipid metabolism) in Auraticoccus cholistanensis.
